Propanoate metabolism in Methanosarcina thermophila TM-1
Subsystem of KBase model GCF_000969885.1, a genome-scale metabolic model of Methanosarcina thermophila TM-1. It holds 3 reactions and 3 genes.
The model file names no subsystems; reactions are grouped by the subsystem or pathway that their identifiers have in BiGG, VMH, KEGG or MetaCyc, so a group may be only a fragment of its pathway.

1. Propanoate:CoA ligase (ADP-forming), EC 6.2.1.13
   ATP + CoA + Propionate ⇌ ADP + Phosphate + Propionyl-CoA  (cytosol)
   Genes: MSTHT_RS05405

2. propanoyl-CoA:phosphate propanoyltransferase, EC 2.3.1.-, 2.3.1.222, 2.3.1.8
   Phosphate + Propionyl-CoA ⇌ CoA + Propionyl phosphate  (cytosol)
   Genes: pta

3. ATP:propanoate phosphotransferase, EC 2.7.2.1, 2.7.2.15
   ATP + Propionate ⇌ ADP + Propionyl phosphate  (cytosol)
   Genes: MSTHT_RS05485